superpathway of guanosine nucleotides de novo biosynthesis I

Organism: Synechococcus sp. PCC 11901
Source: CyanoCyc_PCC11901 (gene list; steps from MetaCyc) (computationally predicted pathway/genome database)

Steps:
[guanosine ribonucleotides de novo biosynthesis]
1. IMP + H2O + NAD+ <=> XMP + NADH + H+ (EC 1.1.1.205; IMP-DEHYDROG-RXN)
2. XMP + H2O + L-glutamine + ATP => 2 H+ + L-glutamate + GMP + diphosphate + AMP (EC 6.3.5.2; GMP-SYN-GLUT-RXN)
3. ATP + GMP <=> ADP + GDP (EC 2.7.4.8; GUANYL-KIN-RXN)
4. ATP + GDP => ADP + GTP (EC 2.7.4.6; GDPKIN-RXN)
[guanosine deoxyribonucleotides de novo biosynthesis I]
5. GDP + a reduced thioredoxin => dGDP + an oxidized thioredoxin + H2O (EC 1.17.4.1; GDPREDUCT-RXN)
6. ATP + dGDP => ADP + dGTP (EC 2.7.4.6; DGDPKIN-RXN)

Genes (6): FEK30_RS05390, FEK30_RS11005, FEK30_RS13670, FEK30_RS10945, FEK30_RS05990, FEK30_RS08165

Identifier: PWY-7228
Pathway class: Purine Nucleotide De Novo Biosynthesis
Sub-pathways: guanosine deoxyribonucleotides de novo biosynthesis I; guanosine ribonucleotides de novo biosynthesis
Linked pathways: IMP -> Inosine-5'-phosphate Biosynthesis
Expected taxonomic range: Archaea; Eukaryota; Bacteria
